Pathway: Biosynthesis of various plant secondary metabolites - Acinetobacter lwoffii
KEGG pathway alw00999
Organism: Acinetobacter lwoffii (Prokaryotes > Bacteria > other Gammaproteobacteria > Acinetobacter)
Genes are placed on KEGG's reference pathway by orthology. The organism may not use every step.
Class: Metabolism > Biosynthesis of other secondary metabolites

## Reactions
L-Methionine => S-Adenosyl-L-methionine. Orthophosphate + Diphosphate + S-Adenosyl-L-methionine <=> ATP + L-Methionine + H2O (R00177, EC 2.5.1.6). Catalysed by S-adenosylmethionine synthetase: FOB21_16255.
3-Dehydroshikimate => 3,5-Dehydroshikimate. 3-Dehydroshikimate + NADP+ <=> 3,5-Dehydroshikimate + NADPH + H+ (R12885, EC 1.1.1.25). Catalysed by shikimate dehydrogenase: aroE (FOB21_07705).
